A KEGG organism pathway
Organism: Corynebacterium massiliense (Prokaryotes > Bacteria > Actinomycetota > Corynebacterium)
The steps and any description are KEGG's general ones. This genome's genes are matched to them by orthology.

Reaction sequence 1
1) Pyruvate + Thiamin diphosphate => 2-(alpha-Hydroxyethyl)thiamine diphosphate. Pyruvate + Thiamin diphosphate <=> 2-(alpha-Hydroxyethyl)thiamine diphosphate + CO2 (R00014, EC 1.2.4.1). Catalysed by pyruvate dehydrogenase E1 component: aceE (CMASS_07420).
2) 2-(alpha-Hydroxyethyl)thiamine diphosphate + Enzyme N6-(lipoyl)lysine <=> [Dihydrolipoyllysine-residue acetyltransferase] S-acetyldihydrolipoyllysine + Thiamin diphosphate (R03270, EC 1.2.4.1). Catalysed by pyruvate dehydrogenase E1 component: aceE.
3) [Dihydrolipoyllysine-residue acetyltransferase] S-acetyldihydrolipoyllysine <=> Acetyl-CoA + Enzyme N6-(dihydrolipoyl)lysine. Acetyl-CoA + Enzyme N6-(dihydrolipoyl)lysine <=> CoA + [Dihydrolipoyllysine-residue acetyltransferase] S-acetyldihydrolipoyllysine (R02569, EC 2.3.1.12). Catalysed by pyruvate dehydrogenase E2 component (dihydrolipoyllysine-residue acetyltransferase): aceF (CMASS_07245).
Alternative to steps 1-3: Pyruvate => Acetyl-CoA. Pyruvate + CoA + NAD+ <=> Acetyl-CoA + CO2 + NADH + H+ (R00209, EC 1.2.1.104). Catalysed by pyruvate dehydrogenase E1 component: aceE; dihydrolipoyl dehydrogenase: lpd (CMASS_01145); pyruvate dehydrogenase E2 component (dihydrolipoyllysine-residue acetyltransferase): aceF.
4) Enzyme N6-(dihydrolipoyl)lysine <=> Enzyme N6-(lipoyl)lysine. Enzyme N6-(dihydrolipoyl)lysine + NAD+ <=> Enzyme N6-(lipoyl)lysine + NADH + H+ (R07618, EC 1.8.1.4). Catalysed by dihydrolipoyl dehydrogenase: lpd.

Reaction sequence 2
1) Acetyl-CoA <=> Acetyl phosphate. Acetyl-CoA + Orthophosphate <=> CoA + Acetyl phosphate (R00230, EC 2.3.1.8). Catalysed by phosphate acetyltransferase: pta (CMASS_09320).
2) Acetyl phosphate <=> Acetate. ATP + Acetate <=> ADP + Acetyl phosphate (R00315, EC 2.7.2.1). Catalysed by acetate kinase: ackA (CMASS_09315).

Further reactions
Phosphoenolpyruvate => Pyruvate. ATP + Pyruvate <=> ADP + Phosphoenolpyruvate (R00200, EC 2.7.1.40). Catalysed by pyruvate kinase: pyk (CMASS_06850).
Acetyl phosphate => Acetate. Acetyl phosphate + H2O <=> Acetate + Orthophosphate (R00317, EC 3.6.1.7). Catalysed by acylphosphatase: acyP (CMASS_06790).
Acetyl-CoA + Formate <=> Pyruvate. Acetyl-CoA + Formate <=> CoA + Pyruvate (R00212, EC 2.3.1.54). Catalysed by formate C-acetyltransferase: pflB2 (CMASS_06940).
Pyruvate => Oxaloacetate. ATP + Pyruvate + HCO3- <=> ADP + Orthophosphate + Oxaloacetate (R00344, EC 6.4.1.1). Catalysed by pyruvate carboxylase: cfiB1 (CMASS_02360).
Pyruvate => Acetate. Pyruvate + Ubiquinone + H2O <=> Acetate + Ubiquinol + CO2 (R03145, EC 1.2.5.1). Catalysed by pyruvate dehydrogenase (quinone): poxB (CMASS_08760).
Acetate <=> Acetyl-CoA. Succinyl-CoA + Acetate <=> Acetyl-CoA + Succinate (R10343, EC 2.8.3.18). Catalysed by succinyl-CoA:acetate CoA-transferase: cat1 (CMASS_08590).
Acetyl-CoA => Malonyl-CoA. ATP + Acetyl-CoA + HCO3- <=> ADP + Orthophosphate + Malonyl-CoA (R00742, EC 6.4.1.2). Catalysed by acetyl-CoA/propionyl-CoA/long-chain acyl-CoA carboxylase, biotin carboxylase, biotin carboxyl carrier protein: accA1 (CMASS_02370), cfiB2 (CMASS_02490).
Acetyl-CoA => alpha-Isopropylmalate. alpha-Isopropylmalate + CoA <=> Acetyl-CoA + 3-Methyl-2-oxobutanoic acid + H2O (R01213, EC 2.3.3.13). Catalysed by 2-isopropylmalate synthase: leuA (CMASS_00835).
(R)-Lactate => Pyruvate. (R)-Lactate + Acceptor <=> Pyruvate + Reduced acceptor (R00297, EC 1.1.99.6). Catalysed by D-lactate dehydrogenase: CMASS_02520.
Phosphoenolpyruvate => Pyruvate. Nucleoside triphosphate + Pyruvate <=> NDP + Phosphoenolpyruvate (R02320, EC 2.7.1.40). Catalysed by pyruvate kinase: pyk.
Oxaloacetate <=> Phosphoenolpyruvate. GTP + Oxaloacetate <=> GDP + Phosphoenolpyruvate + CO2 (R00431, EC 4.1.1.32). Catalysed by phosphoenolpyruvate carboxykinase (GTP): pckG (CMASS_09635).
Oxaloacetate <=> Phosphoenolpyruvate. ITP + Oxaloacetate <=> IDP + Phosphoenolpyruvate + CO2 (R00726, EC 4.1.1.32). Catalysed by phosphoenolpyruvate carboxykinase (GTP): pckG.
(S)-Malate <=> Fumarate. (S)-Malate <=> Fumarate + H2O (R01082, EC 4.2.1.2). Catalysed by fumarate hydratase, class II: fumC (CMASS_03805).
(S)-Malate <=> Oxaloacetate. (S)-Malate + FAD <=> Oxaloacetate + FADH2 (R01257, EC 1.1.5.4). Catalysed by malate dehydrogenase (quinone): mqo (CMASS_06545).
(R)-S-Lactoylglutathione => (R)-Lactate. (R)-S-Lactoylglutathione + H2O <=> Glutathione + (R)-Lactate (R01736, EC 3.1.2.6). Catalysed by hydroxyacylglutathione hydrolase: CMASS_05835.

Name of this pathway: Pyruvate metabolism - Corynebacterium massiliense
KEGG pathway cmas00620
Class: Metabolism > Carbohydrate metabolism

Modules complete in this genome
Phosphate acetyltransferase-acetate kinase pathway, acetyl-CoA => acetate (M00579)
Pyruvate oxidation, pyruvate => acetyl-CoA (M00307)
